Acetyl-CoA biosynthesis in Mycobacterium sinensis

Class: Metabolic intermediate biosynthesis. Proteins placed by automatic annotation (unreviewed entries).

Sub-pathway: acetyl-CoA from acetate
Step 1 of 2: acetate kinase (EC 2.7.2.1). Genes: ackA (JDM601_3027, F5Z227)
  acetate + ATP = acetyl phosphate + ADP [RHEA:11352]
Step 2 of 2: phosphate acetyltransferase (EC 2.3.1.8). Genes: pta (JDM601_3028, F5Z228)
  acetyl-CoA + phosphate = acetyl phosphate + CoA [RHEA:19521]
